Organism: Candidatus Velamenicoccus archaeovorus. Proteins placed by automatic annotation (unreviewed entries).

Other members. Genes: BU251_01235 (A0A410P2M0)

Pathway: protein glycosylation (protein modification) in Candidatus Velamenicoccus archaeovorus.
